One subsystem of EMBL GEMs Nonomuraea maritima CGMCC 4 5681, a genome-scale metabolic model of Nonomuraea maritima CGMCC 4 5681: 11 reactions and 8 genes.
The model file names no subsystems; reactions are grouped by the subsystem or pathway that their identifiers have in BiGG, VMH, KEGG or MetaCyc, so a group may be only a fragment of its pathway.

- N-Acetyl-D-mannosamine + H2O + Phosphoenolpyruvate → N-Acetylneuraminate + Phosphate in the cytosol. N-Acetylneuraminate pyruvate-lyase (EC 2.5.1.56), encoded by WP_090761113.1.
- H2O + Two linked disacharide pentapeptide and tripeptide murein units (uncrosslinked, middle of chain) → D-Alanine + Two linked disacharide tetrapeptide and tripeptide murein units (uncrosslinked, middle of chain) in the periplasm. Murein D,D-carboxypeptidase (murein5p3p) (periplasm) (EC 3.4.16.4), encoded by WP_090760504.1 or WP_090761899.1 or WP_090766587.1 or WP_090770395.1.
- 2 Undecaprenyl-diphospho-N-acetylmuramoyl-(N-acetylglucosamine)-L-ala-D-glu-meso-2,6-diaminopimeloyl-D-ala-D-ala [cytosol] → 2 H+ [cytosol] + 2 Undecaprenyl diphosphate [cytosol] + Two linked disacharide pentapeptide murein units (uncrosslinked, middle of chain) [periplasm]. Murein polymerizing transglycosylase, encoded by WP_090771384.1 or WP_090773312.1.
- Two linked disacharide pentapeptide murein units (uncrosslinked, middle of chain) → D-Alanine + Two disacharide linked murein units, pentapeptide crosslinked tetrapeptide (A2pm->D-ala) (middle of chain) in the periplasm. Murein crosslinking transpeptidase 1A:(A2pm->D-ala) (periplasm), encoded by WP_090773486.1.
- H2O + Two disacharide linked murein units, pentapeptide crosslinked tetrapeptide (A2pm->D-ala) (middle of chain) → D-Alanine + Two disacharide linked murein units, tetrapeptide corsslinked tetrapeptide (A2pm->D-ala) (middle of chain) in the periplasm. Murein D,D-carboxypeptidase (murein5px4p) (periplasm) (EC 3.4.16.4), encoded by WP_090760504.1 or WP_090761899.1 or WP_090766587.1 or WP_090770395.1.
- Two linked disacharide pentapeptide murein units (uncrosslinked, middle of chain) → D-Alanyl-D-alanine + Two disacharide linked murein units, pentapeptide corsslinked tripeptide (A2pm->A2pm) (middle of chain) in the periplasm. Murein crosslinking transpeptidase 1B:(A2pm->A2pm) (periplasm), encoded by WP_090773486.1.
- H2O + Two linked disacharide pentapeptide murein units (uncrosslinked, middle of chain) → D-Alanine + Two linked disacharide pentapeptide and tetrapeptide murein units (uncrosslinked, middle of chain) in the periplasm. Murein D,D-carboxypeptidase (murein5p5p) (periplasm) (EC 3.4.16.4), encoded by WP_090760504.1 or WP_090761899.1 or WP_090766587.1 or WP_090770395.1.
- H2O + Two linked disacharide pentapeptide and tetrapeptide murein units (uncrosslinked, middle of chain) → D-Alanine + Two linked disacharide tetrapeptide murein units (uncrosslinked, middle of chain) in the periplasm. Murein D,D-carboxypeptidase (murein5p4p) (periplasm) (EC 3.4.16.4), encoded by WP_090760504.1 or WP_090761899.1 or WP_090766587.1 or WP_090770395.1.
- Undecaprenyl-diphospho-N-acetylmuramoyl-(N-acetylglucosamine)-L-ala-D-glu-meso-2,6-diaminopimeloyl-D-ala-D-ala [cytosol] + Two linked disacharide pentapeptide murein units (uncrosslinked, middle of chain) [periplasm] → H+ [cytosol] + Undecaprenyl diphosphate [cytosol] + Three linked disacharide pentapeptide murein units (uncrosslinked, middle of chain) [periplasm]. Murein polymerizing transglycosylase 2 (three linked units), no gene assigned.
- Three linked disacharide pentapeptide murein units (uncrosslinked, middle of chain) → 2 D-Alanine + Three disacharide linked murein units (pentapeptide crosslinked tetrapeptide (A2pm->D-ala) tetrapeptide corsslinked tetrapeptide (A2pm->D-ala)) (middle of chain) in the periplasm. Murein crosslinking transpeptidase 1A:(A2pm->D-ala) (periplasm), encoded by WP_090773486.1.
- H2O + Three disacharide linked murein units (pentapeptide crosslinked tetrapeptide (A2pm->D-ala) tetrapeptide corsslinked tetrapeptide (A2pm->D-ala)) (middle of chain) → D-Alanine + Three disacharide linked murein units (tetrapeptide crosslinked tetrapeptide (A2pm->D-ala) & tetrapeptide corsslinked tetrapeptide (A2pm->D-ala)) (middle of chain) in the periplasm. Murein D,D-carboxypeptidase (murein5px4px4p) (periplasm) (EC 3.4.16.4), encoded by WP_090760504.1 or WP_090761899.1 or WP_090766587.1 or WP_090770395.1.

Subsystem: Murein Biosynthesis